CTP biosynthesis via salvage pathway in Centropus unirufus

Class: Pyrimidine metabolism. Proteins placed by automatic annotation (unreviewed entries).

Sub-pathway: CTP from cytidine
Step 1 of 3: uridine/cytidine kinase (EC 2.7.1.48). Genes: Uck1 (CENUNI_R08464, A0A7K5A2D9), Uckl1_1 (CENUNI_R08615, A0A7K5ACK1)
  uridine + ATP = UMP + ADP + H(+) [RHEA:16825]
  cytidine + ATP = CMP + ADP + H(+) [RHEA:24674]
Step 1 of 3: uridine/cytidine kinase (EC 2.7.1.48). Genes: Uck2 (CENUNI_R03812, A0A7K4ZYQ7)
  cytidine + ATP = CMP + ADP + H(+) [RHEA:24674]
  uridine + ATP = UMP + ADP + H(+) [RHEA:16825]
